Organism: Solanum lycopersicum
Source: MapMan bin assignment (MapMan store resource 539)

Genes assigned to this bin (1):
- LOC101255437 (mitochondrial import inner membrane translocase subunit TIM50)

MapMan bin: Protein translocation > mitochondrion > inner mitochondrion membrane TIM translocation system > regulatory channel opening component Tim50
Identifier: 23.2.2.3
Parent bin: Protein translocation > mitochondrion > inner mitochondrion membrane TIM translocation system
